MapMan bin: Protein translocation > chloroplast > inner envelope Sec2 post-import insertion system > component SecA2
Species: Lupinus albus
Database: MapMan bin assignment (PLAZA 5.0)
Identifier: 23.1.4.1
Parent bin: Protein translocation > chloroplast > inner envelope Sec2 post-import insertion system

Genes assigned to this bin (1):
- Lalb_Chr08g0241141
